Organism: Lacrimispora xylanisolvens. Proteins placed by automatic annotation (unreviewed entries).

Sub-pathway: CoA from (R)-pantothenate
Step 1 of 5: pantothenate kinase (EC 2.7.1.33). Genes: coaX (BXY41_116165, A0A2S6HJJ3)
  (R)-pantothenate + ATP = (R)-4'-phosphopantothenate + ADP + H(+) [RHEA:16373]
Step 3 of 5: phosphopantothenoylcysteine decarboxylase (EC 4.1.1.36); phosphopantothenate--cysteine ligase (CTP) (EC 6.3.2.5). Genes: coaBC (BXY41_116164, A0A2S6HJH0)
  N-[(R)-4-phosphopantothenoyl]-L-cysteine + H(+) = (R)-4'-phosphopantetheine + CO2 [RHEA:16793]
  (R)-4'-phosphopantothenate + L-cysteine + CTP = N-[(R)-4-phosphopantothenoyl]-L-cysteine + CMP + diphosphate + H(+) [RHEA:19397]
Step 4 of 5: pantetheine-phosphate adenylyltransferase (EC 2.7.7.3). Genes: coaD (BXY41_103352, A0A2S6HW54)
  (R)-4'-phosphopantetheine + ATP + H(+) = 3'-dephospho-CoA + diphosphate [RHEA:19801]
Step 5 of 5: dephospho-CoA kinase (EC 2.7.1.24). Genes: coaE (BXY41_103294, A0A2S6HVW1)
  3'-dephospho-CoA + ATP = ADP + CoA + H(+) [RHEA:18245]

Pathway: coenzyme A biosynthesis (cofactor biosynthesis) in Lacrimispora xylanisolvens.
